Peptidoglycan biosynthesis in Streptacidiphilus jiangxiensis

Class: Cell wall biogenesis. Proteins placed by automatic annotation (unreviewed entries).

Member: D-alanine--D-alanine ligase (EC 6.3.2.4). Genes: ddl (SAMN05414137_12539, A0A1H7XS50)
  2 D-alanine + ATP = D-alanyl-D-alanine + ADP + phosphate + H(+) [RHEA:11224]
Member: UDP-N-acetylmuramate dehydrogenase (EC 1.3.1.98). Genes: murB (SAMN05414137_105148, A0A1H7M304)
  UDP-N-acetyl-alpha-D-muramate + NADP(+) = UDP-N-acetyl-3-O-(1-carboxyvinyl)-alpha-D-glucosamine + NADPH + H(+) [RHEA:12248]
Member: UDP-N-acetylmuramoyl-L-alanine--D-glutamate ligase (EC 6.3.2.9). Genes: murD (SAMN05414137_112109, A0A1H7SN92)
  UDP-N-acetyl-alpha-D-muramoyl-L-alanine + D-glutamate + ATP = UDP-N-acetyl-alpha-D-muramoyl-L-alanyl-D-glutamate + ADP + phosphate + H(+) [RHEA:16429]
Member: UDP-N-acetylglucosamine 1-carboxyvinyltransferase (EC 2.5.1.7). Genes: murA (SAMN05414137_101583, A0A1H7G7W4), murA (SAMN05414137_110223, A0A1H7RMX9)
  phosphoenolpyruvate + UDP-N-acetyl-alpha-D-glucosamine = UDP-N-acetyl-3-O-(1-carboxyvinyl)-alpha-D-glucosamine + phosphate [RHEA:18681]
Member: UDP-N-acetylmuramate--L-alanine ligase (EC 6.3.2.8). Genes: murC (SAMN05414137_104296, A0A1H7L315)
  UDP-N-acetyl-alpha-D-muramate + L-alanine + ATP = UDP-N-acetyl-alpha-D-muramoyl-L-alanine + ADP + phosphate + H(+) [RHEA:23372]
Member: UDP-N-acetylmuramoyl-L-alanyl-D-glutamate--2,6-diaminopimelate ligase (EC 6.3.2.13). Genes: murE (SAMN05414137_112112, A0A1H7SMN4)
  UDP-N-acetyl-alpha-D-muramoyl-L-alanyl-D-glutamate + meso-2,6-diaminopimelate + ATP = UDP-N-acetyl-alpha-D-muramoyl-L-alanyl-gamma-D-glutamyl-meso-2,6-diaminopimelate + ADP + phosphate + H(+) [RHEA:23676]
Member: UDP-N-acetylmuramoyl-tripeptide--D-alanyl-D-alanine ligase (EC 6.3.2.10). Genes: murF (SAMN05414137_10716, A0A1H7NQT0), murF (SAMN05414137_112111, A0A1H7SMN3)
  D-alanyl-D-alanine + UDP-N-acetyl-alpha-D-muramoyl-L-alanyl-gamma-D-glutamyl-meso-2,6-diaminopimelate + ATP = UDP-N-acetyl-alpha-D-muramoyl-L-alanyl-gamma-D-glutamyl-meso-2,6-diaminopimeloyl-D-alanyl-D-alanine + ADP + phosphate + H(+) [RHEA:28374]
Member: phospho-N-acetylmuramoyl-pentapeptide-transferase (EC 2.7.8.13). Genes: mraY (SAMN05414137_112110, A0A1H7SQR9)
  UDP-N-acetyl-alpha-D-muramoyl-L-alanyl-gamma-D-glutamyl-meso-2,6-diaminopimeloyl-D-alanyl-D-alanine + di-trans,octa-cis-undecaprenyl phosphate = di-trans,octa-cis-undecaprenyl diphospho-N-acetyl-alpha-D-muramoyl-L-alanyl-D-glutamyl-meso-2,6-diaminopimeloyl-D-alanyl-D-alanine + UMP [RHEA:28386]
Member: undecaprenyldiphospho-muramoylpentapeptide beta-N-acetylglucosaminyltransferase (EC 2.4.1.227). Genes: murG (SAMN05414137_112107, A0A1H7SMV2)
  di-trans,octa-cis-undecaprenyl diphospho-N-acetyl-alpha-D-muramoyl-L-alanyl-D-glutamyl-meso-2,6-diaminopimeloyl-D-alanyl-D-alanine + UDP-N-acetyl-alpha-D-glucosamine = di-trans,octa-cis-undecaprenyl diphospho-[N-acetyl-alpha-D-glucosaminyl-(1->4)]-N-acetyl-alpha-D-muramoyl-L-alanyl-D-glutamyl-meso-2,6-diaminopimeloyl-D-alanyl-D-alanine + UDP + H(+) [RHEA:31227]
Member: lipid II isoglutaminyl synthase (glutamine-hydrolyzing) (EC 6.3.5.13); glutaminase (EC 3.5.1.2). Genes: gatD (SAMN05414137_11588, A0A1H7U5Y6)
  beta-D-GlcNAc-(1->4)-Mur2Ac(oyl-L-Ala-gamma-D-Glu-L-Lys-D-Ala-D-Ala)-di-trans,octa-cis-undecaprenyl diphosphate + L-glutamine + ATP + H2O = beta-D-GlcNAc-(1->4)-Mur2Ac(oyl-L-Ala-D-isoglutaminyl-L-Lys-D-Ala-D-Ala)-di-trans,octa-cis-undecaprenyl diphosphate + L-glutamate + ADP + phosphate + H(+) [RHEA:57928]
  L-glutamine + H2O = L-glutamate + NH4(+) [RHEA:15889]
Member: lipid II isoglutaminyl synthase (glutamine-hydrolyzing) (EC 6.3.5.13). Genes: murT (SAMN05414137_11589, A0A1H7U617)
  beta-D-GlcNAc-(1->4)-Mur2Ac(oyl-L-Ala-gamma-D-Glu-L-Lys-D-Ala-D-Ala)-di-trans,octa-cis-undecaprenyl diphosphate + L-glutamine + ATP + H2O = beta-D-GlcNAc-(1->4)-Mur2Ac(oyl-L-Ala-D-isoglutaminyl-L-Lys-D-Ala-D-Ala)-di-trans,octa-cis-undecaprenyl diphosphate + L-glutamate + ADP + phosphate + H(+) [RHEA:57928]
  beta-D-GlcNAc-(1->4)-Mur2Ac(oyl-L-Ala-gamma-D-O-P-Glu-L-Lys-D-Ala-D-Ala)-di-trans,octa-cis-undecaprenyl diphosphate + NH4(+) = beta-D-GlcNAc-(1->4)-Mur2Ac(oyl-L-Ala-D-isoglutaminyl-L-Lys-D-Ala-D-Ala)-di-trans,octa-cis-undecaprenyl diphosphate + phosphate + H(+) [RHEA:57932]
  beta-D-GlcNAc-(1->4)-Mur2Ac(oyl-L-Ala-gamma-D-Glu-L-Lys-D-Ala-D-Ala)-di-trans,octa-cis-undecaprenyl diphosphate + ATP = beta-D-GlcNAc-(1->4)-Mur2Ac(oyl-L-Ala-gamma-D-O-P-Glu-L-Lys-D-Ala-D-Ala)-di-trans,octa-cis-undecaprenyl diphosphate + ADP [RHEA:59488]
Other members. Genes: SAMN05414137_101267 (A0A1H7FK51), SAMN05414137_101642 (A0A1H7GCL0), SAMN05414137_101641 (A0A1H7GCX7), SAMN05414137_10383 (A0A1H7J432), SAMN05414137_103432 (A0A1H7JS23), SAMN05414137_105227 (A0A1H7M7P2), SAMN05414137_1086 (A0A1H7PL90), SAMN05414137_112207 (A0A1H7STN8), SAMN05414137_13717 (A0A1H7ZT73)
